Organism: Malus domestica
Source: MapMan bin assignment (PLAZA 5.0)

Chaperone (2):
MD03G1130500, MD11G1152100

Chaperone (2):
MD05G1306300, MD10G1285300

Chaperone (2):
MD09G1019000, MD17G1019600

MapMan bin: Cellular respiration > oxidative phosphorylation > ATP synthase complex > assembly
Identifier: 2.4.6.3
Parent bin: Cellular respiration > oxidative phosphorylation > ATP synthase complex
Child terms with annotated genes: Cellular respiration > oxidative phosphorylation > ATP synthase complex > assembly > chaperone (ATP10) (2); Cellular respiration > oxidative phosphorylation > ATP synthase complex > assembly > chaperone (ATP11) (2); Cellular respiration > oxidative phosphorylation > ATP synthase complex > assembly > chaperone (ATP12) (2)
